Polypeptide chain elongation in Paenibacillus silvestris

Class: Protein biosynthesis. Proteins placed by automatic annotation (unreviewed entries).

Other members. Genes: efp (GQF01_19305, A0A6L8V1Z4)
